External stimuli response > biotic stress > symbiont-associated response > symbiosis signalling pathway > ERN1 transcription factor
Arabidopsis thaliana, MapMan bin assignment (Mercator4 X4, Ensembl Plants 39)

Identifier: 26.6.6.1.7
Parent bin: External stimuli response > biotic stress > symbiont-associated response > symbiosis signalling pathway

Genes assigned to this bin (1):
- RAP2.11 (uncharacterized protein)
